Chlorophyll degradation in Oryza brachyantha

Class: Porphyrin-containing compound metabolism. Proteins placed by automatic annotation (unreviewed entries).

Other members. Genes: OB10G18070 (J3N2Q9)
